Protein biosynthesis > ribosome biogenesis > large ribosomal subunit (LSU) > LSU processome > 60S ribosomal subunit cytoplasmic maturation > ribosome assembly GTPase (LSG1)
Arabidopsis thaliana, MapMan bin assignment (MapMan store resource 532)

Identifier: 17.1.2.2.3.1
Parent bin: Protein biosynthesis > ribosome biogenesis > large ribosomal subunit (LSU) > LSU processome > 60S ribosomal subunit cytoplasmic maturation

Genes assigned to this bin (2):
- AT1G08410 (P-loop containing nucleoside triphosphate hydrolases superfamily protein)
- AT2G27200 (P-loop containing nucleoside triphosphate hydrolases superfamily protein)
